A KEGG organism pathway
Organism: Pseudomonas gorinensis (Prokaryotes > Bacteria > other Gammaproteobacteria > Pseudomonas)
Derived from the reference map by orthology, which does not show that the pathway is active here.

[Reaction sequence 1 (genes listed for only part of it)]
1. UDP-N-acetyl-alpha-D-glucosamine => UDP-3-O-(3-hydroxytetradecanoyl)-N-acetylglucosamine. (3R)-3-Hydroxytetradecanoyl-[acyl-carrier protein] + UDP-N-acetyl-alpha-D-glucosamine <=> Acyl-carrier protein + UDP-3-O-(3-hydroxytetradecanoyl)-N-acetylglucosamine (R04567, EC 2.3.1.129). Catalysed by UDP-N-acetylglucosamine acyltransferase: U771_07565.
2. UDP-3-O-(3-hydroxytetradecanoyl)-N-acetylglucosamine => UDP-3-O-(3-hydroxytetradecanoyl)-D-glucosamine. UDP-3-O-(3-hydroxytetradecanoyl)-N-acetylglucosamine + H2O <=> UDP-3-O-(3-hydroxytetradecanoyl)-D-glucosamine + Acetate (R04587, EC 3.5.1.108). Catalysed by UDP-3-O-[3-hydroxymyristoyl] N-acetylglucosamine deacetylase: lpxC (U771_05940).
3. UDP-3-O-(3-hydroxytetradecanoyl)-D-glucosamine => UDP-2,3-bis(3-hydroxytetradecanoyl)glucosamine. UDP-3-O-(3-hydroxytetradecanoyl)-D-glucosamine + (3R)-3-Hydroxytetradecanoyl-[acyl-carrier protein] <=> UDP-2,3-bis(3-hydroxytetradecanoyl)glucosamine + Acyl-carrier protein (R04550, EC 2.3.1.191). Catalysed by UDP-3-O-[3-hydroxymyristoyl] glucosamine N-acyltransferase: U771_07555.
4. UDP-2,3-bis(3-hydroxytetradecanoyl)glucosamine => Lipid X. UDP-2,3-bis(3-hydroxytetradecanoyl)glucosamine + H2O <=> UMP + Lipid X (R04549, EC 3.6.1.54). Catalysed by UDP-2,3-diacylglucosamine hydrolase: U771_20420.
5. UDP-2,3-bis(3-hydroxytetradecanoyl)glucosamine + Lipid X => Lipid A disaccharide. UDP-2,3-bis(3-hydroxytetradecanoyl)glucosamine + Lipid X <=> UDP + Lipid A disaccharide (R04606, EC 2.4.1.182). Catalysed by lipid-A-disaccharide synthase: U771_07570.
6. Lipid A disaccharide => 2,3,2'3'-Tetrakis(3-hydroxytetradecanoyl)-D-glucosaminyl-1,6-beta-D-glucosamine 1,4'-bisphosphate. ATP + Lipid A disaccharide <=> ADP + 2,3,2'3'-Tetrakis(3-hydroxytetradecanoyl)-D-glucosaminyl-1,6-beta-D-glucosamine 1,4'-bisphosphate (R04657, EC 2.7.1.130). Catalysed by tetraacyldisaccharide 4'-kinase: U771_19885.
7. 2,3,2'3'-Tetrakis(3-hydroxytetradecanoyl)-D-glucosaminyl-1,6-beta-D-glucosamine 1,4'-bisphosphate => 3-Deoxy-D-manno-octulosonyl-lipid IV(A). 2,3,2'3'-Tetrakis(3-hydroxytetradecanoyl)-D-glucosaminyl-1,6-beta-D-glucosamine 1,4'-bisphosphate + CMP-3-deoxy-D-manno-octulosonate <=> 3-Deoxy-D-manno-octulosonyl-lipid IV(A) + CMP (R04658, EC 2.4.99.12). Catalysed by 3-deoxy-D-manno-octulosonic-acid transferase: U771_02880.
8. 3-Deoxy-D-manno-octulosonyl-lipid IV(A) => KDO2-lipid IVA. 3-Deoxy-D-manno-octulosonyl-lipid IV(A) + CMP-3-deoxy-D-manno-octulosonate <=> KDO2-lipid IVA + CMP (R05074, EC 2.4.99.13). Catalysed by 3-deoxy-D-manno-octulosonic-acid transferase: U771_02880.
9. KDO2-lipid IVA => Lauroyl-KDO2-lipid IV(A). Dodecanoyl-[acyl-carrier protein] + KDO2-lipid IVA <=> Lauroyl-KDO2-lipid IV(A) + Acyl-carrier protein (R05146, EC 2.3.1.241). Catalysed by Kdo2-lipid IVA lauroyltransferase/acyltransferase: U771_00280, U771_22765.
10. Lauroyl-KDO2-lipid IV(A) => KDO2-lipid A. Reaction R05075. No gene is listed for this step.

[Further reactions]
* 1-Dephospho-KDO2-lipid A => 1-PEtN-KDO2-lipid A. Phosphatidylethanolamine + 1-Dephospho-KDO2-lipid A <=> Diacylglycerol + 1-PEtN-KDO2-lipid A (R12202, EC 2.7.8.43). Catalysed by lipid A ethanolaminephosphotransferase: U771_00095.
* Undecaprenyl phosphate alpha-L-Ara4N + 2,3,2'3'-Tetrakis(3-hydroxytetradecanoyl)-D-glucosaminyl-1,6-beta-D-glucosamine 1,4'-bisphosphate => Lipid IIA. Undecaprenyl phosphate alpha-L-Ara4N + 2,3,2'3'-Tetrakis(3-hydroxytetradecanoyl)-D-glucosaminyl-1,6-beta-D-glucosamine 1,4'-bisphosphate <=> Lipid IIA + di-trans,poly-cis-Undecaprenyl phosphate (R09773, EC 2.4.2.43). Catalysed by 4-amino-4-deoxy-L-arabinose transferase: U771_15890, U771_21245.
* Lipid IVB => Deacyl-lipid IVB. Lipid IVB + H2O <=> Deacyl-lipid IVB + (R)-3-Hydroxymyristic acid (R12198, EC 3.1.1.-). Catalysed by lipid A 3-O-deacylase: U771_04250.
* Undecaprenyl phosphate alpha-L-Ara4N + Lipid IVB => Lipid IIB. Undecaprenyl phosphate alpha-L-Ara4N + Lipid IVB <=> Lipid IIB + di-trans,poly-cis-Undecaprenyl phosphate (R12207, EC 2.4.2.43). Catalysed by 4-amino-4-deoxy-L-arabinose transferase: U771_15890, U771_21245.
* 2,3,2'3'-Tetrakis(3-hydroxytetradecanoyl)-D-glucosaminyl-1,6-beta-D-glucosamine 1,4'-bisphosphate => Deacyl-lipid IVA. 2,3,2'3'-Tetrakis(3-hydroxytetradecanoyl)-D-glucosaminyl-1,6-beta-D-glucosamine 1,4'-bisphosphate + H2O <=> Deacyl-lipid IVA + (R)-3-Hydroxymyristic acid (R12199, EC 3.1.1.-). Catalysed by lipid A 3-O-deacylase: U771_04250.
* Undecaprenyl phosphate alpha-L-Ara4N + KDO2-lipid A => alpha-Kdo-(2->4)-alpha-Kdo-(2->6)-[4-P-L-Ara4N]-lipid A. KDO2-lipid A + Undecaprenyl phosphate alpha-L-Ara4N <=> alpha-Kdo-(2->4)-alpha-Kdo-(2->6)-[4-P-L-Ara4N]-lipid A + di-trans,poly-cis-Undecaprenyl phosphate (R09781, EC 2.4.2.43). Catalysed by 4-amino-4-deoxy-L-arabinose transferase: U771_15890, U771_21245.
* KDO2-lipid A => KDO2-lipid A 1-(2-aminoethyl diphosphate). Phosphatidylethanolamine + KDO2-lipid A <=> Diacylglycerol + KDO2-lipid A 1-(2-aminoethyl diphosphate) (R11555, EC 2.7.8.43). Catalysed by lipid A ethanolaminephosphotransferase: U771_00095.
* KDO2-lipid A 1-(2-aminoethyl diphosphate) => KDO2-lipid A 1,4'-bis(2-aminoethyl diphosphate). Phosphatidylethanolamine + KDO2-lipid A 1-(2-aminoethyl diphosphate) <=> Diacylglycerol + KDO2-lipid A 1,4'-bis(2-aminoethyl diphosphate) (R11557, EC 2.7.8.43). Catalysed by lipid A ethanolaminephosphotransferase: U771_00095.
* KDO2-lipid A => (S)-2-Hydroxymyristate-modified lipid A. KDO2-lipid A + 2-Oxoglutarate + Oxygen <=> (S)-2-Hydroxymyristate-modified lipid A + Succinate + CO2 (R12210, EC 1.14.11.-). Catalysed by beta-hydroxylase: U771_08835, U771_15335.
* Octadecanoyl-[acyl-carrier protein] + H. pylori KDO2-lipid IVA <=> Stearoyl-KDO2-lipid IVA + Acyl-carrier protein (R12193, EC 2.3.1.-). Catalysed by Kdo2-lipid IVA lauroyltransferase/acyltransferase: U771_00280, U771_22765.
* 3-Deoxy-D-manno-octulosonyl-lipid IV(A) + CMP-3-deoxy-D-manno-octulosonate <=> Di[3-deoxy-D-manno-octulosonyl]-lipid IV(A) + CMP (R06285, EC 2.4.99.13). Catalysed by 3-deoxy-D-manno-octulosonic-acid transferase: U771_02880.

[Other genes on the map]
* U771_02760: ADP-heptose--LPS heptosyltransferase [K02843; EC 2.4.99.24]
* U771_02765: ADP-heptose:LPS heptosyl transferase [K02841; EC 2.4.99.23]
* U771_02770: UDP-glucose:(heptosyl)LPS alpha-1,3-glucosyltransferase [K02844; EC 2.4.1.-]
* U771_02775: lipopolysaccharide core heptose(I) kinase RfaP [K02848; EC 2.7.1.235]
* U771_18350: heptose-I-phosphate ethanolaminephosphotransferase [K19353; EC 2.7.8.-]

[Compounds on the reference map, across all species]
UDP-N-acetyl-alpha-D-glucosamine; Acyl-carrier protein; 3-Deoxy-D-manno-octulosonate; Octadecanoyl-[acyl-carrier protein]; CMP-3-deoxy-D-manno-octulosonate; UDP-2,3-bis(3-hydroxytetradecanoyl)glucosamine; UDP-3-O-(3-hydroxytetradecanoyl)-N-acetylglucosamine; Lipid X; 2,3,2'3'-Tetrakis(3-hydroxytetradecanoyl)-D-glucosaminyl-1,6-beta-D-glucosamine 1,4'-bisphosphate; Lipid A disaccharide; Dodecanoyl-[acyl-carrier protein]; Tetradecanoyl-[acp]; UDP-3-O-(3-hydroxytetradecanoyl)-D-glucosamine; 3-Deoxy-D-manno-octulosonyl-lipid IV(A); KDO2-lipid IVA; KDO2-lipid A; Lauroyl-KDO2-lipid IV(A); ADP-L-glycero-beta-D-manno-heptose; Undecaprenyl phosphate alpha-L-Ara4N; 4-O-Phospho-alpha-Kdo-(2->6)-lipid IVA; Lipid IIA; alpha-Kdo-(2->4)-alpha-Kdo-(2->6)-[4-P-L-Ara4N]-lipid A; (9Z)-Hexadec-9-enoyl-KDO2-lipid IV(A); KDO2-lipid A 1-diphosphate; PEtN-KDO2-lipid A; KDO2-lipid A 1-(2-aminoethyl diphosphate); KDO2-lipid A 1,4'-bis(2-aminoethyl diphosphate); Lipid IVB; Deacyl-lipid IVB; Deacyl-lipid IVA; H. pylori KDO2-lipid A; Palmitoleoyl-myristoyl-KDO2-lipid A; 3'-O-Deacylated KDO2-lipid A; C16-KDO2-lipid A; 1-Dephospho-KDO2-lipid A; 1-PEtN-KDO2-lipid A; 1-PEtN-KDO-lipid A; 4'-Dephosphorylated 1-PEtN-KDO-lipid A; H. pylori KDO-lipid A; Stearoyl-KDO2-lipid IVA; Lipid IIB; (S)-2-Hydroxymyristate-modified lipid A; H. pylori KDO2-lipid IVA

Name of this pathway: Lipopolysaccharide biosynthesis - Pseudomonas gorinensis
KEGG pathway psk00540
Class: Metabolism > Glycan biosynthesis and metabolism

Lipopolysaccharide (LPS) is the major component of the outer membrane of Gram-negative bacteria consisting of three domains: a hydrophobic anchor called lipid A, a non-repeating core oligosaccharide (OS) and a repetitive glycan polymer called O-antigen or O-polysaccharide (O-PS). The enzymes for the biosynthesis of lipid A are well conserved among Gram-negative bacterial species. The core OS connecting lipid A with O-antigen is divided into inner and outer parts. Five core types, K-12 and R1-R4, are identified in Escherichia coli, with the common inner part composed of Kdo (ketodeoxyoctulosonic acid) and Hep (heptose) residues and the outer part made of various sugar residues. O-antigen is the most variable part used for serotyping of pathogenic Escherichia coli, where about 170 types are known. All three domains are involved in toxicity, pathogenicity, antimicrobial resistance and other activities.

[Related pathways]
* Amino sugar and nucleotide sugar metabolism; Biosynthesis of various nucleotide sugars
